# Vesicle trafficking > endocytic trafficking > Retromer-mediated protein recycling > Retromer complex

Organism: Vaccinium macrocarpon
Source: MapMan bin assignment (PLAZA 5.0)

Vesicle trafficking > endocytic trafficking > Retromer-mediated protein recycling > Retromer complex > component VPS35 (3):
- vmacro07571
- vmacro22195
- vmacro23196

Vesicle trafficking > endocytic trafficking > Retromer-mediated protein recycling > Retromer complex > component VPS29 (1):
- vmacro18202

Vesicle trafficking > endocytic trafficking > Retromer-mediated protein recycling > Retromer complex > component VPS26 (2):
- vmacro06417
- vmacro10145

Vesicle trafficking > endocytic trafficking > Retromer-mediated protein recycling > Retromer complex > component VPS26c (1):
vmacro16410

Identifier: 22.4.2.1
Parent bin: Vesicle trafficking > endocytic trafficking > Retromer-mediated protein recycling
Child terms with annotated genes: Vesicle trafficking > endocytic trafficking > Retromer-mediated protein recycling > Retromer complex > component VPS35 (3); Vesicle trafficking > endocytic trafficking > Retromer-mediated protein recycling > Retromer complex > component VPS29 (1); Vesicle trafficking > endocytic trafficking > Retromer-mediated protein recycling > Retromer complex > component VPS26 (2); Vesicle trafficking > endocytic trafficking > Retromer-mediated protein recycling > Retromer complex > component VPS26c (1)
